A KEGG organism pathway
Organism: Desulfomonile tiedjei (Prokaryotes > Bacteria > Thermodesulfobacteriota > Desulfomonile)
Projected from a reference pathway through KEGG orthologs, so not all of it need apply to this organism.

Reaction sequence 1:
1. alpha-D-Glucose => alpha-D-Glucose 6-phosphate. ATP + alpha-D-Glucose <=> ADP + alpha-D-Glucose 6-phosphate (R01786, EC 2.7.1.2). Catalysed by glucokinase: Desti_3187.
2. alpha-D-Glucose 6-phosphate <=> D-Fructose 6-phosphate (R13199, EC 5.3.1.9). Catalysed by transaldolase / glucose-6-phosphate isomerase: Desti_2109, Desti_4459.
3. D-Fructose 6-phosphate => D-Fructose 1,6-bisphosphate. ATP + D-Fructose 6-phosphate <=> ADP + D-Fructose 1,6-bisphosphate (R00756, EC 2.7.1.11). Catalysed by 6-phosphofructokinase 1: Desti_1210; ATP-dependent phosphofructokinase / diphosphate-dependent phosphofructokinase: Desti_2703.
4. D-Fructose 1,6-bisphosphate <=> Glycerone phosphate + D-Glyceraldehyde 3-phosphate (R01068, EC 4.1.2.13). Catalysed by fructose-bisphosphate aldolase, class II: Desti_3738.
5. Glycerone phosphate <=> D-Glyceraldehyde 3-phosphate. D-Glyceraldehyde 3-phosphate <=> Glycerone phosphate (R01015, EC 5.3.1.1). Catalysed by triosephosphate isomerase (TIM): Desti_0055.
6. D-Glyceraldehyde 3-phosphate <=> 3-Phospho-D-glyceroyl phosphate. D-Glyceraldehyde 3-phosphate + Orthophosphate + NAD+ <=> 3-Phospho-D-glyceroyl phosphate + NADH + H+ (R01061, EC 1.2.1.12). Catalysed by glyceraldehyde 3-phosphate dehydrogenase (phosphorylating): Desti_0057, Desti_0426.
7. 3-Phospho-D-glyceroyl phosphate <=> 3-Phospho-D-glycerate. ATP + 3-Phospho-D-glycerate <=> ADP + 3-Phospho-D-glyceroyl phosphate (R01512, EC 2.7.2.3). Catalysed by phosphoglycerate kinase: Desti_0056.
8. 3-Phospho-D-glycerate <=> 2-Phospho-D-glycerate. 2-Phospho-D-glycerate <=> 3-Phospho-D-glycerate (R01518, EC 5.4.2.12). Catalysed by 2,3-bisphosphoglycerate-independent phosphoglycerate mutase: Desti_1695, Desti_3108.
9. 2-Phospho-D-glycerate <=> Phosphoenolpyruvate. 2-Phospho-D-glycerate <=> Phosphoenolpyruvate + H2O (R00658, EC 4.2.1.11). Catalysed by enolase 1/2/3: Desti_2741.
10. Phosphoenolpyruvate => Pyruvate. ATP + Pyruvate <=> ADP + Phosphoenolpyruvate (R00200, EC 2.7.1.40). Catalysed by pyruvate kinase: Desti_0534.

Reaction sequence 2:
1. Pyruvate + Thiamin diphosphate => 2-(alpha-Hydroxyethyl)thiamine diphosphate. Pyruvate + Thiamin diphosphate <=> 2-(alpha-Hydroxyethyl)thiamine diphosphate + CO2 (R00014, EC 1.2.4.1). Catalysed by pyruvate dehydrogenase E1 component subunit alpha: Desti_1343; pyruvate dehydrogenase E1 component subunit beta: Desti_1342.
2. 2-(alpha-Hydroxyethyl)thiamine diphosphate + Enzyme N6-(lipoyl)lysine <=> [Dihydrolipoyllysine-residue acetyltransferase] S-acetyldihydrolipoyllysine + Thiamin diphosphate (R03270, EC 1.2.4.1). Catalysed by pyruvate dehydrogenase E1 component subunit alpha: Desti_1343; pyruvate dehydrogenase E1 component subunit beta: Desti_1342.
3. [Dihydrolipoyllysine-residue acetyltransferase] S-acetyldihydrolipoyllysine <=> Acetyl-CoA + Enzyme N6-(dihydrolipoyl)lysine. Acetyl-CoA + Enzyme N6-(dihydrolipoyl)lysine <=> CoA + [Dihydrolipoyllysine-residue acetyltransferase] S-acetyldihydrolipoyllysine (R02569, EC 2.3.1.12). Catalysed by pyruvate dehydrogenase E2 component (dihydrolipoyllysine-residue acetyltransferase): Desti_0756, Desti_1341.
- Alternative to steps 1-3: Pyruvate => Acetyl-CoA. Pyruvate + CoA + NAD+ <=> Acetyl-CoA + CO2 + NADH + H+ (R00209, EC 1.2.1.104). Catalysed by pyruvate dehydrogenase E1 component subunit alpha: Desti_1343; pyruvate dehydrogenase E1 component subunit beta: Desti_1342; dihydrolipoyl dehydrogenase: Desti_0240, Desti_0755, Desti_1340; pyruvate dehydrogenase E2 component (dihydrolipoyllysine-residue acetyltransferase): Desti_0756, Desti_1341. Alternatively: 2 Reduced ferredoxin + Acetyl-CoA + CO2 + 2 H+ <=> 2 Oxidized ferredoxin + Pyruvate + CoA (R01196, EC 1.2.7.1, 1.2.7.11). Catalysed by pyruvate ferredoxin oxidoreductase alpha subunit: Desti_2541, Desti_5625; pyruvate ferredoxin oxidoreductase beta subunit: Desti_2540, Desti_5626; pyruvate ferredoxin oxidoreductase delta subunit: Desti_2542, Desti_5624; pyruvate ferredoxin oxidoreductase gamma subunit: Desti_2543, Desti_5623; 2-oxoglutarate/2-oxoacid ferredoxin oxidoreductase subunit alpha: Desti_0013, Desti_0692, Desti_0862, Desti_3040, Desti_3759; 2-oxoglutarate/2-oxoacid ferredoxin oxidoreductase subunit beta: Desti_0012, Desti_0693, Desti_0861, Desti_3039, Desti_3758.
4. Enzyme N6-(dihydrolipoyl)lysine <=> Enzyme N6-(lipoyl)lysine. Enzyme N6-(dihydrolipoyl)lysine + NAD+ <=> Enzyme N6-(lipoyl)lysine + NADH + H+ (R07618, EC 1.8.1.4). Catalysed by dihydrolipoyl dehydrogenase: Desti_0240, Desti_0755, Desti_1340.

Reaction sequence 3 (genes listed for only part of it):
1. Oxaloacetate => Phosphoenolpyruvate. GTP + Oxaloacetate <=> GDP + Phosphoenolpyruvate + CO2 (R00431, EC 4.1.1.32). Catalysed by phosphoenolpyruvate carboxykinase (GTP): Desti_0357. Alternatively: ITP + Oxaloacetate <=> IDP + Phosphoenolpyruvate + CO2 (R00726, EC 4.1.1.32). Catalysed by phosphoenolpyruvate carboxykinase (GTP): Desti_0357.
2. Phosphoenolpyruvate <=> 2-Phospho-D-glycerate. Reaction R00658 (Desti_2741), as in step 9 of reaction sequence 1.
3. 2-Phospho-D-glycerate <=> 3-Phospho-D-glycerate. Reaction R01518 (Desti_1695, Desti_3108), as in step 8 of reaction sequence 1.
4. 3-Phospho-D-glycerate <=> 3-Phospho-D-glyceroyl phosphate. Reaction R01512 (Desti_0056), as in step 7 of reaction sequence 1.
5. 3-Phospho-D-glyceroyl phosphate <=> D-Glyceraldehyde 3-phosphate. Reaction R01061 (Desti_0057, Desti_0426), as in step 6 of reaction sequence 1.
6. D-Glyceraldehyde 3-phosphate <=> Glycerone phosphate. Reaction R01015 (Desti_0055), as in step 5 of reaction sequence 1.
7. Glycerone phosphate + D-Glyceraldehyde 3-phosphate <=> D-Fructose 1,6-bisphosphate. Reaction R01068 (Desti_3738), as in step 4 of reaction sequence 1.
8. D-Fructose 1,6-bisphosphate => D-Fructose 6-phosphate. Reaction R00762. No gene is listed for this step.

Further reactions:
- beta-D-Glucose => beta-D-Glucose 6-phosphate. ATP + beta-D-Glucose <=> ADP + beta-D-Glucose 6-phosphate (R01600, EC 2.7.1.2). Catalysed by glucokinase: Desti_3187.
- alpha-D-Glucose 6-phosphate <=> beta-D-Glucose 6-phosphate (R02739, EC 5.3.1.9). Catalysed by transaldolase / glucose-6-phosphate isomerase: Desti_2109, Desti_4459.
- alpha-D-Glucose 6-phosphate <=> beta-D-Fructose 6-phosphate (R02740, EC 5.3.1.9). Catalysed by transaldolase / glucose-6-phosphate isomerase: Desti_2109, Desti_4459.
- D-Fructose 6-phosphate <=> D-Fructose 1,6-bisphosphate. Diphosphate + D-Fructose 6-phosphate <=> Orthophosphate + D-Fructose 1,6-bisphosphate (R00764, EC 2.7.1.90). Catalysed by ATP-dependent phosphofructokinase / diphosphate-dependent phosphofructokinase: Desti_2703.
- Pyruvate <=> Phosphoenolpyruvate. ATP + Pyruvate + H2O <=> AMP + Phosphoenolpyruvate + Orthophosphate (R00199, EC 2.7.9.2). Catalysed by pyruvate, water dikinase: Desti_0395, Desti_1171.
- Pyruvate <=> Phosphoenolpyruvate. ATP + Pyruvate + Orthophosphate <=> AMP + Phosphoenolpyruvate + Diphosphate (R00206, EC 2.7.9.1). Catalysed by pyruvate, orthophosphate dikinase: Desti_4372, Desti_4889.
- Acetyl-CoA => Acetate. ATP + Acetate + CoA <=> ADP + Acetyl-CoA + Orthophosphate (R00229, EC 6.2.1.13). Catalysed by acetate---CoA ligase (ADP-forming) subunit alpha: Desti_1546, Desti_1682.
- Acetate => Acetyl-CoA. ATP + Acetate + CoA <=> AMP + Diphosphate + Acetyl-CoA (R00235, EC 6.2.1.1). Catalysed by acetyl-CoA synthetase: Desti_0219, Desti_2341, Desti_2345, Desti_2348, Desti_4164.
- (S)-Lactate <=> Pyruvate. (S)-Lactate + NAD+ <=> Pyruvate + NADH + H+ (R00703, EC 1.1.1.27). Catalysed by L-lactate dehydrogenase: Desti_3970.
- Ethanol <=> Acetaldehyde. Ethanol + NAD+ <=> Acetaldehyde + NADH + H+ (R00754, EC 1.1.1.1). Catalysed by alcohol dehydrogenase, propanol-preferring: Desti_0218.
- D-Glucose 1-phosphate => alpha-D-Glucose. D-Glucose 1-phosphate + H2O <=> alpha-D-Glucose + Orthophosphate (R00947, EC 3.1.3.10). Catalysed by glucose-1-phosphatase: Desti_0273.

Compounds on the reference map, across all species:
Pyruvate; Acetyl-CoA; D-Glucose; Acetate; Oxaloacetate; Thiamin diphosphate; Phosphoenolpyruvate; Acetaldehyde; D-Fructose 6-phosphate; D-Glucose 1-phosphate; Glycerone phosphate; D-Glyceraldehyde 3-phosphate; (S)-Lactate; 3-Phospho-D-glycerate; beta-D-Glucose; 3-Phospho-D-glyceroyl phosphate; alpha-D-Glucose; D-Fructose 1,6-bisphosphate; Ethanol; 2-Phospho-D-glycerate; alpha-D-Glucose 6-phosphate; 2,3-Bisphospho-D-glycerate; beta-D-Glucose 6-phosphate; Salicin; 2-(alpha-Hydroxyethyl)thiamine diphosphate; Arbutin; Arbutin 6-phosphate; Salicin 6-phosphate; Enzyme N6-(lipoyl)lysine; Enzyme N6-(dihydrolipoyl)lysine; [Dihydrolipoyllysine-residue acetyltransferase] S-acetyldihydrolipoyllysine

This pathway is Glycolysis / Gluconeogenesis - Desulfomonile tiedjei.
KEGG pathway dti00010
Class: Metabolism > Carbohydrate metabolism

Glycolysis is the process of converting glucose into pyruvate and generating small amounts of ATP (energy) and NADH (reducing power). It is a central pathway that produces important precursor metabolites: six-carbon compounds of glucose-6P and fructose-6P and three-carbon compounds of glycerone-P, glyceraldehyde-3P, glycerate-3P, phosphoenolpyruvate, and pyruvate. Acetyl-CoA, another important precursor metabolite, is produced by oxidative decarboxylation of pyruvate. When the enzyme genes of this pathway are examined in completely sequenced genomes, the reaction steps of three-carbon compounds from glycerone-P to pyruvate form a conserved core module, which is found in almost all organisms and which sometimes contains operon structures in bacterial genomes. Gluconeogenesis is a synthesis pathway of glucose from noncarbohydrate precursors. It is essentially a reversal of glycolysis with minor variations of alternative paths.

Modules complete in this genome:
- Glycolysis, core module involving three-carbon compounds (M00002)
- Glycolysis (Embden-Meyerhof pathway), glucose => pyruvate (M00001)
- Pyruvate oxidation, pyruvate => acetyl-CoA (M00307)

Related pathways:
- Citrate cycle (TCA cycle); Pentose phosphate pathway; Starch and sucrose metabolism; Pyruvate metabolism; Propanoate metabolism; Carbon fixation by Calvin cycle
